# Protein biosynthesis > ribosome biogenesis > small ribosomal subunit (SSU) > SSU processome

Organism: Glycine max
Source: MapMan bin assignment (PLAZA 5.0)

Protein biosynthesis > ribosome biogenesis > small ribosomal subunit (SSU) > SSU processome > pre-40S ribosomal subunit nuclear assembly (54):
Glyma.18G236233, LOC100806692, LOC100817094, LOC100776157, LOC100820428, LOC100802524, LOC100806023, LOC100817428, LOC100798087, LOC100812671, LOC100797745, LOC100786818, LOC100784007, LOC100798516, LOC100816732, Glyma.14G065100, LOC100795086, LOC100810701, Glyma.10G187200, LOC100804223, LOC100802650, LOC100793149, LOC100783244, LOC100806066, LOC100812699,
LOC100804060, LOC100526905, LOC100795420, LOC100794686, LOC100814677, LOC100793629, LOC100820144, LOC100797494, LOC100775810, LOC102668105, LOC100306226, LOC100796965, Glyma.18G236167, LOC100776399, LOC100798597, LOC100800955, LOC100779287, LOC100802940, LOC100782389, LOC100804765, Glyma.05G038000, LOC100776641, LOC100798946, LOC100781093, LOC100817888,
LOC100803810, LOC100817724, LOC100811431, LOC100812921

Protein biosynthesis > ribosome biogenesis > small ribosomal subunit (SSU) > SSU processome > pre-40S ribosomal subunit nuclear export (7):
LOC100805612 LOC100797607 LOC100789490 LOC100793853 LOC100788055 LOC100778939 LOC100784865

Identifier: 17.1.3.2
Parent bin: Protein biosynthesis > ribosome biogenesis > small ribosomal subunit (SSU)
Child terms with annotated genes: Protein biosynthesis > ribosome biogenesis > small ribosomal subunit (SSU) > SSU processome > pre-40S ribosomal subunit nuclear assembly (54); Protein biosynthesis > ribosome biogenesis > small ribosomal subunit (SSU) > SSU processome > pre-40S ribosomal subunit nuclear export (7)
